RNA biosynthesis > RNA polymerase II-dependent transcription > transcription elongation > PAF1C transcription initiation and elongation complex > component ELF7/PAF1
Capsicum annuum, MapMan bin assignment (PLAZA 5.0)

Identifier: 15.3.5.1.1
Parent bin: RNA biosynthesis > RNA polymerase II-dependent transcription > transcription elongation > PAF1C transcription initiation and elongation complex

Genes assigned to this bin (3):
- CAN.G1143.12
- CAN.G1143.13
- CAN.G907.1
